Lipoprotein biosynthesis (signal peptide cleavage) in Flavobacterium flevense

Class: Protein modification. Proteins placed by automatic annotation (unreviewed entries).

Other members. Genes: lspA (FFL01_26980, A0A4Y4B0N6)
